Vesicle trafficking > exocytic trafficking > exocytosis regulation > Exocyst-associated SCD complex
Trochodendron aralioides, MapMan bin assignment (PLAZA 5.0)

Identifier: 22.5.2.1
Parent bin: Vesicle trafficking > exocytic trafficking > exocytosis regulation
Child terms with annotated genes: Vesicle trafficking > exocytic trafficking > exocytosis regulation > Exocyst-associated SCD complex > component SCD1 (1); Vesicle trafficking > exocytic trafficking > exocytosis regulation > Exocyst-associated SCD complex > component SCD2 (3)

Vesicle trafficking > exocytic trafficking > exocytosis regulation > Exocyst-associated SCD complex > component SCD1 (1):
TAR629G2778

Vesicle trafficking > exocytic trafficking > exocytosis regulation > Exocyst-associated SCD complex > component SCD2 (3):
TAR622G0087, TAR629G0843, TAR633G1372
